L-arginine biosynthesis in Halanaerobium salsuginis

Class: Amino-acid biosynthesis. Proteins placed by automatic annotation (unreviewed entries).

Sub-pathway: N(2)-acetyl-L-ornithine from L-glutamate
Step 2 of 4: acetylglutamate kinase (EC 2.7.2.8). Genes: argB (SAMN02983006_00805, A0A1I4GNM0)
  N-acetyl-L-glutamate + ATP = N-acetyl-L-glutamyl 5-phosphate + ADP [RHEA:14629]
Step 3 of 4: N-acetyl-gamma-glutamyl-phosphate reductase (EC 1.2.1.38). Genes: argC (SAMN02983006_00806, A0A1I4GM46)
  N-acetyl-L-glutamate 5-semialdehyde + phosphate + NADP(+) = N-acetyl-L-glutamyl 5-phosphate + NADPH + H(+) [RHEA:21588]
Step 4 of 4: acetylornithine transaminase (EC 2.6.1.11). Genes: argD (SAMN02983006_00804, A0A1I4GPL2)
  N(2)-acetyl-L-ornithine + 2-oxoglutarate = N-acetyl-L-glutamate 5-semialdehyde + L-glutamate [RHEA:18049]

Sub-pathway: carbamoyl phosphate from bicarbonate
Step 1 of 1: carbamoyl-phosphate synthase (glutamine-hydrolyzing) (EC 6.3.5.5). Genes: carA (SAMN02983006_01763, A0A1I4JPV1)
  hydrogencarbonate + L-glutamine + 2 ATP + H2O = carbamoyl phosphate + L-glutamate + 2 ADP + phosphate + 2 H(+) [RHEA:18633]
  L-glutamine + H2O = L-glutamate + NH4(+) [RHEA:15889]
Step 1 of 1: carbamoyl-phosphate synthase (glutamine-hydrolyzing) (EC 6.3.5.5); carbamoyl-phosphate synthase (ammonia) (EC 6.3.4.16). Genes: carB (SAMN02983006_01762, A0A1I4JPT0)
  hydrogencarbonate + L-glutamine + 2 ATP + H2O = carbamoyl phosphate + L-glutamate + 2 ADP + phosphate + 2 H(+) [RHEA:18633]
  hydrogencarbonate + NH4(+) + 2 ATP = carbamoyl phosphate + 2 ADP + phosphate + 2 H(+) [RHEA:18029]

Sub-pathway: L-arginine from L-ornithine and carbamoyl phosphate
Step 2 of 3: argininosuccinate synthase (EC 6.3.4.5). Genes: argG (SAMN02983006_00831, A0A1I4GNU2)
  L-citrulline + L-aspartate + ATP = 2-(N(omega)-L-arginino)succinate + AMP + diphosphate + H(+) [RHEA:10932]
Step 3 of 3: argininosuccinate lyase (EC 4.3.2.1). Genes: argH (SAMN02983006_00830, A0A1I4GNR4)
  2-(N(omega)-L-arginino)succinate = fumarate + L-arginine [RHEA:24020]
